MapMan bin: External stimuli response > virus
Species: Sorghum bicolor
Database: MapMan bin assignment (PLAZA 5.0)
Identifier: 26.11
Parent bin: External stimuli response
Child terms with annotated genes: External stimuli response > virus > virus movement (5); External stimuli response > virus > tobamovirus multiplication (9); External stimuli response > virus > virus infection (2)

External stimuli response > virus > virus movement (5):
LOC110434535 LOC8061512 LOC8068618 LOC8080592 LOC8083325

External stimuli response > virus > tobamovirus multiplication (9):
- LOC110431668 (tobamovirus multiplication protein 2A)
- LOC8054239 (ADP-ribosylation factor-like protein 8a)
- LOC8054494 (tobamovirus multiplication protein 1)
- LOC8055617 (tobamovirus multiplication protein 2B)
- LOC8062864 (tobamovirus multiplication protein 3)
- LOC8065662 (tobamovirus multiplication protein 1)
- LOC8073207 (tobamovirus multiplication protein 3)
- LOC8077686 (ADP-ribosylation factor-like protein 8c)
- LOC8085730 (tobamovirus multiplication protein 3)

External stimuli response > virus > virus infection (2):
LOC8059700, LOC8079907
